Metabolic network seed_Seed196627_4 of Corynebacterium glutamicum (strain ATCC 13032 / DSM 20300 / JCM 1318 / BCRC 11384 / CCUG 27702 / LMG 3730 / NBRC 12168 / NCIMB 10025 / NRRL B-2784 / 534): one group of reactions.

- L-Glutamate:NADP+ oxidoreductase (deaminating) (rxn00184): NADP(+) + L-glutamate + H2O <=> 2-oxoglutarate + NADPH + H(+) + NH4(+) [cytoplasm]. Genes: peg.1738
- L-Glutamate:NADP+ oxidoreductase (transaminating) (rxn00085): NADP(+) + 2 L-glutamate <=> 2-oxoglutarate + NADPH + H(+) + L-glutamine [cytoplasm]. Genes: peg.219 and peg.220
- glycine:oxygen oxidoreductase (deaminating) (rxn00269): glycine + O2 + H2O => glyoxylate + NH4(+) + H2O2 [cytoplasm]. Genes: peg.1700
- meso-2,6-diaminoheptanedioate:NADP+ oxidoreductase (deaminating) (rxn01991): NADP(+) + meso-2,6-diaminopimelate + H2O <=> NADPH + (S)-2-amino-6-oxoheptanedioate + H(+) + NH4(+) [cytoplasm]. Genes: peg.2697
- glycine oxidase (rxn07295): glycine => 2-iminoacetate [cytoplasm]. Genes: peg.1700
- D-Amino acid dehydrogenase (rxn08291): D-alanine + FAD + H2O <=> FADH2 + 2 H(+) + pyruvate + NH4(+) [cytoplasm]. Genes: peg.2909
- L-aspartate:NADP+ oxidoreductase (deaminating) (rxn05117): L-aspartate + NADP(+) => Iminoaspartate + NADPH + H(+) [cytoplasm]

Group: Oxidoreductases: acting on the CH-NH2 group of donors (EC 1.4)
